A KEGG organism pathway
Organism: Marinomonas foliarum (Prokaryotes > Bacteria > other Gammaproteobacteria > Marinomonas)
The steps and any description are KEGG's general ones. This genome's genes are matched to them by orthology.

## Reactions
5-Aminopentanoate <=> 5-Oxopentanoate. 5-Aminopentanoate + 2-Oxoglutarate <=> 5-Oxopentanoate + L-Glutamate (R02274, EC 2.6.1.48). Catalysed by 4-aminobutyrate aminotransferase / (S)-3-amino-2-methylpropionate transaminase / 5-aminovalerate transaminase: gabT (JSY38_09510).
5-Oxopentanoate <=> Glutarate. 5-Oxopentanoate + NAD+ + H2O <=> Glutarate + NADH + H+ (R02401, EC 1.2.1.20). Catalysed by succinate-semialdehyde dehydrogenase / glutarate-semialdehyde dehydrogenase: JSY38_09515, JSY38_11075, JSY38_17845.
(S)-2-Hydroxyglutarate => 2-Oxoglutarate. (S)-2-Hydroxyglutarate + Quinone <=> 2-Oxoglutarate + Hydroquinone (R12217, EC 1.1.5.13). Catalysed by (S)-2-hydroxyglutarate dehydrogenase: lhgO (JSY38_16565).
Crotonoyl-CoA => (S)-3-Hydroxybutanoyl-CoA. (S)-3-Hydroxybutanoyl-CoA <=> Crotonoyl-CoA + H2O (R03026, EC 4.2.1.17). Catalysed by 3-hydroxyacyl-CoA dehydrogenase / enoyl-CoA hydratase / 3-hydroxybutyryl-CoA epimerase / enoyl-CoA isomerase: fadB (JSY38_03230).
(S)-3-Hydroxybutanoyl-CoA <=> Acetoacetyl-CoA. (S)-3-Hydroxybutanoyl-CoA + NAD+ <=> Acetoacetyl-CoA + NADH + H+ (R01975, EC 1.1.1.35). Catalysed by 3-hydroxyacyl-CoA dehydrogenase / enoyl-CoA hydratase / 3-hydroxybutyryl-CoA epimerase / enoyl-CoA isomerase: fadB.
Acetoacetyl-CoA => Acetyl-CoA. 2 Acetyl-CoA <=> CoA + Acetoacetyl-CoA (R00238, EC 2.3.1.9). Catalysed by acetyl-CoA C-acetyltransferase: JSY38_15760.
D-Lysine <=> 6-Amino-2-oxohexanoate (R13034). Catalysed by D-lysine oxidase: JSY38_12395.
Delta1-Piperideine-2-carboxylate => L-Pipecolate. L-Pipecolate + NADP+ <=> Delta1-Piperideine-2-carboxylate + NADPH + H+ (R02203, EC 1.5.1.21). Catalysed by delta1-piperideine-2-carboxylate reductase: JSY38_09525.
L-Pipecolate => (S)-2,3,4,5-Tetrahydropyridine-2-carboxylate. (S)-2,3,4,5-Tetrahydropyridine-2-carboxylate <=> L-Pipecolate (R08414). Catalysed by L-pipecolate oxidase: JSY38_07080.
L-2-Aminoadipate 6-semialdehyde <=> L-2-Aminoadipate (R13037). Catalysed by L-aminoadipate-semialdehyde dehydrogenase: JSY38_07085.
(R)-2-Hydroxyglutarate <=> 2-Oxoglutarate (R13036, EC 1.1.-.-). Catalysed by (R)-2-hydroxyglutarate dehydrogenase: JSY38_00235.
[Dihydrolipoyllysine-residue succinyltransferase] S-glutaryldihydrolipoyllysine => Glutaryl-CoA. Glutaryl-CoA + Enzyme N6-(dihydrolipoyl)lysine <=> CoA + [Dihydrolipoyllysine-residue succinyltransferase] S-glutaryldihydrolipoyllysine (R02571, EC 2.3.1.61). Catalysed by 2-oxoglutarate dehydrogenase E2 component (dihydrolipoamide succinyltransferase): odhB (JSY38_16540).
Enzyme N6-(dihydrolipoyl)lysine => Enzyme N6-(lipoyl)lysine. Enzyme N6-(dihydrolipoyl)lysine + NAD+ <=> Enzyme N6-(lipoyl)lysine + NADH + H+ (R07618, EC 1.8.1.4). Catalysed by dihydrolipoyl dehydrogenase: lpdA (JSY38_09550), lpdA (JSY38_16545).

The pathway described above: Lysine degradation - Marinomonas foliarum
KEGG pathway mfoi00310
Class: Metabolism > Amino acid metabolism
